Organism: Haloarchaeobius iranensis. Proteins placed by automatic annotation (unreviewed entries).

Sub-pathway: CoA from (R)-pantothenate
Step 3 of 5: phosphopantothenoylcysteine decarboxylase (EC 4.1.1.36); phosphopantothenate--cysteine ligase (CTP) (EC 6.3.2.5). Genes: coaBC (SAMN05192554_10296, A0A1G9T2H1)
  N-[(R)-4-phosphopantothenoyl]-L-cysteine + H(+) = (R)-4'-phosphopantetheine + CO2 [RHEA:16793]
  (R)-4'-phosphopantothenate + L-cysteine + CTP = N-[(R)-4-phosphopantothenoyl]-L-cysteine + CMP + diphosphate + H(+) [RHEA:19397]
Step 4 of 5: pantetheine-phosphate adenylyltransferase (EC 2.7.7.3). Genes: coaD (SAMN05192554_11622, A0A1G9YTG8)
  (R)-4'-phosphopantetheine + ATP + H(+) = 3'-dephospho-CoA + diphosphate [RHEA:19801]

Not placed at a step:
Member: 3-methyl-2-oxobutanoate hydroxymethyltransferase (EC 2.1.2.11). Genes: panB (SAMN05192554_10765, A0A1G9VY77)
  (6R)-5,10-methylene-5,6,7,8-tetrahydrofolate + 3-methyl-2-oxobutanoate + H2O = 2-dehydropantoate + (6S)-5,6,7,8-tetrahydrofolate [RHEA:11824]
Member: aspartate 1-decarboxylase (EC 4.1.1.11). Genes: mfnA (SAMN05192554_102181, A0A1G9T7I8)
  L-aspartate + H(+) = beta-alanine + CO2 [RHEA:19497]
Member: 4-phosphopantoate--beta-alanine ligase (EC 6.3.2.36). Genes: SAMN05192554_10270 (A0A1G9T0T8)
  (R)-4-phosphopantoate + beta-alanine + ATP = (R)-4'-phosphopantothenate + AMP + diphosphate + H(+) [RHEA:27930]
Member: pantoate kinase (EC 2.7.1.169). Genes: SAMN05192554_10268 (A0A1G9T0G0)
  (R)-pantoate + ATP = (R)-4-phosphopantoate + ADP + H(+) [RHEA:28246]
Member: GTP-dependent dephospho-CoA kinase (EC 2.7.1.237). Genes: SAMN05192554_106124 (A0A1G9VHV2)
  3'-dephospho-CoA + GTP = GDP + CoA + H(+) [RHEA:61156]
Member: 2-dehydropantoate 2-reductase (EC 1.1.1.169). Genes: SAMN05192554_106182 (A0A1G9VM77)
  (R)-pantoate + NAD(+) = 2-dehydropantoate + NADH + H(+) [RHEA:61292]
  (R)-pantoate + NADP(+) = 2-dehydropantoate + NADPH + H(+) [RHEA:16233]

Pathway: coenzyme A biosynthesis (cofactor biosynthesis) in Haloarchaeobius iranensis.
